Gut microbiome atlas model msp_1833: Porphyrin and chlorophyll metabolism
Organism: unclassified Ruminococcus (metagenomic species pangenome msp_1833)
13 reactions.
The model file names no subsystems; reactions are grouped by the subsystem or pathway that their identifiers have in BiGG, VMH, KEGG or MetaCyc, so a group may be only a fragment of its pathway.

- 2 5-Aminolevulinate => 2 H2O + H+ + Porphobilinogen in the cytosol. 5-Aminolevulinate hydro-lyase(adding 5-aminolevulinate and (EC 4.2.1.24), no gene assigned.
- H2O + 4 Porphobilinogen => 4 NH3 + Hydroxymethylbilane in the cytosol. Porphobilinogen ammonia-lyase (polymerizing) (EC 2.5.1.61, 4.3.1.8), no gene assigned.
- Hydroxymethylbilane <=> H2O + UroporphyrinogenIII in the cytosol. Hydroxymethylbilane hydro-lyase(cyclizing) (EC 4.2.1.75), no gene assigned.
- Protoporphyrin + Fe2+ => Heme + 2 H+ in the cytosol. Protoporphyrin ferro-lyase (EC 4.99.1.1), no gene assigned.
- 5-Aminolevulinate <=> L-Glutamate1-semialdehyde in the cytosol. (S)-4-Amino-5-oxopentanoate 4,5-aminomutase (EC 5.4.3.8), no gene assigned.
- NADPH + H+ + L-Glutamyl-tRNA-Glu <=> NADP + L-Glutamate1-semialdehyde + tRNA-Glu in the cytosol. L-glutamate-semialdehyde: NADP+ (EC 1.2.1.70), no gene assigned.
- ATP + L-Glutamate + H+ + tRNA-Glu => PPi + AMP + L-Glutamyl-tRNA-Glu in the cytosol. L-Glutamate:tRNA(Glu) ligase (AMP-forming) (EC 6.1.1.17, 6.1.1.24), no gene assigned.
- Nicotinate ribonucleotide + Dimethylbenzimidazole <=> H+ + Niacin + alpha-Ribazole 5'-phosphate in the cytosol. Nicotinate-nucleotide:dimethylbenzimidazole (EC 2.4.2.21), no gene assigned.
- Cobalt-precorrin 2 => 2 H+ + Co2+ + Sirohydrochlorin in the cytosol. sirohydrochlorin cobalt-lyase (EC 4.99.1.3), no gene assigned.
- 2 S-Adenosyl-L-methionine + CoproporphyrinogenIII <=> 2 CO2 + 2 L-Methionine + ProtoporphyrinogenIX + 2 5'-Deoxyadenosine in the cytosol. coproporphyrinogen-III:S-adenosyl-L-methionine (EC 1.3.99.22), no gene assigned.
- ATP + Cbl <=> Calomide + Triphosphate in the cytosol. cob(I)alamin adenosyltransferase (EC 2.5.1.17), no gene assigned.
- Triphosphate + Adenosyl cobyrinate diamide => ATP + Cob(I)yrinate diamide in the cytosol. ATP:cob(I)yrinic acid-a,c-diamide Cobeta-adenosyltransferase (EC 2.5.1.17), no gene assigned.
- Triphosphate + Adenosyl cobinamide => ATP + Cobinamide in the cytosol. ATP:cobinamide Cobeta-adenosyltransferase (EC 2.5.1.17), no gene assigned.